Integrated stress response (ISR) signaling pathway - Dickeya zeae
KEGG pathway dzc04156
Organism: Dickeya zeae (Prokaryotes > Bacteria > Enterobacteria > Dickeya)
Derived from the reference map by orthology, which does not show that the pathway is active here.
Only part of this genome's gene assignments is listed here.
Class: Cellular Processes > Cell growth and death

## Genes
dnaK (W909_17260): molecular chaperone DnaK [K04043]
groEL (W909_02755): chaperonin GroEL [K04077; EC 5.6.1.7]
W909_11245: transporter [K07232; EC 4.3.2.7]
